N-acetylneuraminate degradation in Bacillus spizizenii TU-B-10

Class: Amino-sugar metabolism. Proteins placed by automatic annotation (unreviewed entries).

Sub-pathway: D-fructose 6-phosphate from N-acetylneuraminate
Step 5 of 5: glucosamine-6-phosphate deaminase (EC 3.5.99.6). Genes: nagB (GYO_0434, G4NQR5), nagB (GYO_3839, G4P182)
  alpha-D-glucosamine 6-phosphate + H2O = beta-D-fructose 6-phosphate + NH4(+) [RHEA:12172]
